Organism: Lotus japonicus
Source: MapMan bin assignment (MapMan store resource 543)

Genes assigned to this bin (1):
- lotjagi5g1v0133300

MapMan bin: Cytoskeleton organisation > actin and tubulin folding > post-CCT Tubulin folding pathway > TFC tubulin folding cofactors > cofactor (TFC-B)
Identifier: 20.3.3.1.2
Parent bin: Cytoskeleton organisation > actin and tubulin folding > post-CCT Tubulin folding pathway > TFC tubulin folding cofactors
